Riboflavin metabolism in unclassified Blautia (metagenomic species pangenome msp_1851)
Subsystem of Gut microbiome atlas model msp_1851, a genome-scale metabolic model of unclassified Blautia (metagenomic species pangenome msp_1851). It holds 6 reactions.
The model file names no subsystems; reactions are grouped by the subsystem or pathway that their identifiers have in BiGG, VMH, KEGG or MetaCyc, so a group may be only a fragment of its pathway.

1. GTP 7,8-8,9-dihydrolase (pyrophosphate-forming) (rxn00300), EC 3.5.4.25
   3 H2O + GTP => PPi + Formate + H+ + 2,5-Diamino-6-(5'-phosphoribosylamino)-4-pyrimidineone  (cytosol)

2. ATP:riboflavin 5'-phosphotransferase (rxn00392), EC 2.7.1.26
   ATP + Riboflavin => ADP + FMN  (cytosol)

3. ATP:FMN adenylyltransferase (rxn00122), EC 2.7.7.2
   ATP + FMN => PPi + FAD  (cytosol)

4. pyrimidine phosphatase (rxn05039), EC 3.1.3.-
   H2O + 5-Amino-6--5-phosphoribitylaminouracil => Phosphate + H+ + 4--1-D-Ribitylamino-5-aminouracil  (cytosol)

5. 6,7-Dimethyl-8-(1-D-ribityl)lumazine:6,7-dimethyl-8-(1-D-ribityl) (rxn03080), EC 2.5.1.9
   4--1-D-Ribitylamino-5-aminouracil + 3-4-dihydroxy-2-butanone4-phosphate <=> 2 H2O + Phosphate + H+ + 6-7-Dimethyl-8--1-D-ribityllumazine  (cytosol)

6. 3,4-Dihydroxy-2-butanone 4-phosphate synthase (rxn05040), EC 4.1.99.12
   D-Ribulose5-phosphate => Formate + H+ + 3-4-dihydroxy-2-butanone4-phosphate  (cytosol)